A KEGG organism pathway
Organism: Pantoea vagans C9-1 (Prokaryotes > Bacteria > Enterobacteria > Pantoea)
Genes are placed on KEGG's reference pathway by orthology. The organism may not use every step.

Reactions
  Propenoyl-CoA <=> 3-Hydroxypropionyl-CoA. 3-Hydroxypropionyl-CoA <=> Propenoyl-CoA + H2O (R03045, EC 4.2.1.17). Catalysed by 3-hydroxyacyl-CoA dehydrogenase / enoyl-CoA hydratase / 3-hydroxybutyryl-CoA epimerase: fadJ (Pvag_2148); 3-hydroxyacyl-CoA dehydrogenase / enoyl-CoA hydratase / 3-hydroxybutyryl-CoA epimerase / enoyl-CoA isomerase: fadB (Pvag_3442).
  3-Oxopropanoate => Acetyl-CoA. 3-Oxopropanoate + CoA + NAD+ <=> Acetyl-CoA + CO2 + NADH + H+ (R00705, EC 1.2.1.18, 1.2.1.27). Catalysed by malonate-semialdehyde dehydrogenase (acetylating) / methylmalonate-semialdehyde dehydrogenase: mmsA (Pvag_3028).
  3-Oxopropanoate => Acetyl-CoA. 3-Oxopropanoate + CoA + NADP+ <=> Acetyl-CoA + CO2 + NADPH + H+ (R00706, EC 1.2.1.18). Catalysed by malonate-semialdehyde dehydrogenase (acetylating) / methylmalonate-semialdehyde dehydrogenase: mmsA.
  beta-Alanine <=> 3-Oxopropanoate. beta-Alanine + 2-Oxoglutarate <=> 3-Oxopropanoate + L-Glutamate (R00908, EC 2.6.1.19). Catalysed by 4-aminobutyrate aminotransferase: gabT (Pvag_pPag30456); 4-aminobutyrate aminotransferase / (S)-3-amino-2-methylpropionate transaminase / 5-aminovalerate transaminase: gabT (Pvag_1877).
  beta-Alanine => Pantothenate. ATP + (R)-Pantoate + beta-Alanine <=> AMP + Diphosphate + Pantothenate (R02473, EC 6.3.2.1). Catalysed by pantoate--beta-alanine ligase: panC (Pvag_0178).
  L-Aspartate => beta-Alanine. L-Aspartate <=> beta-Alanine + CO2 (R00489, EC 4.1.1.11). Catalysed by aspartate 1-decarboxylase: panD (Pvag_0177).
  3-Aminopropanal => beta-Alanine. 3-Aminopropanal + NAD+ + H2O <=> beta-Alanine + NADH + H+ (R00904, EC 1.2.1.3). Catalysed by aldehyde dehydrogenase (NAD+): aldH (Pvag_1888).
  4-Aminobutyraldehyde => 4-Aminobutanoate. 4-Aminobutyraldehyde + NAD+ + H2O <=> 4-Aminobutanoate + NADH + H+ (R02549, EC 1.2.1.3). Catalysed by aldehyde dehydrogenase (NAD+): aldH.

Compounds on the reference map, across all species
Acetyl-CoA; L-Aspartate; Malonyl-CoA; beta-Alanine; Propanoyl-CoA; Uracil; L-Histidine; 3-Oxopropanoate; Spermidine; 4-Aminobutanoate; Malonate; Carnosine; 5,6-Dihydrouracil; 4-Aminobutyraldehyde; Spermine; Propynoate; Pantothenate; Propenoyl-CoA; 1,3-Diaminopropane; 3-Hydroxypropanoate; N-Acetyl-beta-alanine; beta-Alanyl-N(pi)-methyl-L-histidine; beta-Alanyl-CoA; 3-Ureidopropionate; D-4'-Phosphopantothenate; Quinolinate; beta-Alanyl-L-arginine; beta-Alanyl-L-lysine; 3-Aminopropanal; 3-Hydroxypropionyl-CoA; beta-Nitropropanoate; 3-Aminopropiononitrile

This pathway is beta-Alanine metabolism - Pantoea vagans C9-1.
KEGG pathway pva00410
Class: Metabolism > Metabolism of other amino acids

Related pathways
  Fatty acid biosynthesis; Pyrimidine metabolism; Alanine, aspartate and glutamate metabolism; Arginine and proline metabolism; Cyanoamino acid metabolism; Propanoate metabolism; Pantothenate and CoA biosynthesis
